Benzoate degradation - Candidatus Nitricoxidivorans perseverans
KEGG pathway npv00362
Organism: Candidatus Nitricoxidivorans perseverans (Prokaryotes > Bacteria > Betaproteobacteria > Nitricoxidivorans)
The steps and any description are KEGG's general ones. This genome's genes are matched to them by orthology.
Class: Metabolism > Xenobiotics biodegradation and metabolism

Reactions
2-Oxo-2,3-dihydrofuran-5-acetate => 3-Oxoadipate. 2-Oxo-2,3-dihydrofuran-5-acetate + H2O <=> 3-Oxoadipate (R02991, EC 3.1.1.24). Catalysed by 3-oxoadipate enol-lactonase: pcaD (OHM77_07505).
Cyclohexane-1-carboxylate => trans-4-Hydroxycyclohexanecarboxylate. Cyclohexane-1-carboxylate + 2 Reduced ferredoxin + Oxygen + 2 H+ <=> trans-4-Hydroxycyclohexanecarboxylate + 2 Oxidized ferredoxin + H2O (R13327, EC 1.14.15.40). Catalysed by ferredoxin, 2Fe-2S: fdx (OHM77_04115).
